Reactions with no subsystem in Komagataella pastoris (genes given as their S. cerevisiae orthologs) (part 9 of 18)
Subsystem of ecModel (Yeast-Species-GEMs, ec_Komagataella_pastoris_GEM), a genome-scale metabolic model of Komagataella pastoris (genes given as their S. cerevisiae orthologs). It holds 3751 reactions and 794 genes.

- -> prot_P32643 in the cytoplasm. prot_P32643_exchange, encoded by TMT1.
- -> prot_P32656 in the cytoplasm. prot_P32656_exchange, encoded by GCG1.
- -> prot_P32771 in the cytoplasm. prot_P32771_exchange, encoded by SFA1.
- -> prot_P32784 in the cytoplasm. prot_P32784_exchange, encoded by SCT1.
- -> prot_P32785 in the cytoplasm. prot_P32785_exchange, encoded by FMT1.
- -> prot_P32791 in the cytoplasm. prot_P32791_exchange, encoded by FRE1.
- -> prot_P32796 in the cytoplasm. prot_P32796_exchange, encoded by CAT2.
- -> prot_P32799 in the cytoplasm. prot_P32799_exchange, encoded by COX13.
- -> prot_P32861 in the cytoplasm. prot_P32861_exchange, encoded by UGP1.
- -> prot_P32875 in the cytoplasm. prot_P32875_exchange, encoded by LIP5.
- -> prot_P32891 in the cytoplasm. prot_P32891_exchange, encoded by DLD1.
- -> prot_P32895 in the cytoplasm. prot_P32895_exchange, encoded by PRS1.
- -> prot_P32906 in the cytoplasm. prot_P32906_exchange, encoded by MNS1.
- -> prot_P33312 in the cytoplasm. prot_P33312_exchange, encoded by RIB7.
- -> prot_P33315 in the cytoplasm. prot_P33315_exchange, encoded by TKL2.
- -> prot_P33327 in the cytoplasm. prot_P33327_exchange, encoded by GDH2.
- -> prot_P33330 in the cytoplasm. prot_P33330_exchange, encoded by SER1.
- -> prot_P33333 in the cytoplasm. prot_P33333_exchange, encoded by SLC1.
- -> prot_P33401 in the cytoplasm. prot_P33401_exchange, encoded by PGM1.
- -> prot_P33412 in the cytoplasm. prot_P33412_exchange, encoded by ECT1.
- -> prot_P33421 in the cytoplasm. prot_P33421_exchange, encoded by SDH3.
- -> prot_P33734 in the cytoplasm. prot_P33734_exchange, encoded by HIS7.
- -> prot_P33775 in the cytoplasm. prot_P33775_exchange, encoded by PMT1.
- -> prot_P33893 in the cytoplasm. prot_P33893_exchange, encoded by PET112.
- -> prot_P34163 in the cytoplasm. prot_P34163_exchange, encoded by TGL1.
- -> prot_P34756 in the cytoplasm. prot_P34756_exchange, encoded by FAB1.
- -> prot_P34760 in the cytoplasm. prot_P34760_exchange, encoded by TSA1.
- -> prot_P35172 in the cytoplasm. prot_P35172_exchange, encoded by NTH2.
- -> prot_P35196 in the cytoplasm. prot_P35196_exchange, encoded by RER2.
- -> prot_P35202 in the cytoplasm. prot_P35202_exchange, encoded by THI80.
- -> prot_P35497 in the cytoplasm. prot_P35497_exchange, encoded by SOR1.
- NAD + L-iditol + 4.9692e-07 prot_P35497 -> H+ + L-sorbose + NADH in the cytoplasm. D-Iditol:NAD+ 2-oxidoreductase (No1), encoded by SOR1.
- L-sorbose [cytoplasm] -> L-sorbose [extracellular]. L-sorbose transport (reversible), encoded by HXT5.
- L-sorbose [extracellular] -> L-sorbose [cytoplasm]. L-sorbose transport, encoded by HXT5.
- H+ + L-sorbose + NADH + 4.9692e-07 prot_P35497 -> NAD + L-iditol in the cytoplasm. D-Iditol:NAD+ 2-oxidoreductase (reversible) (No1), encoded by SOR1.
- -> prot_P35731 in the cytoplasm. prot_P35731_exchange, encoded by OAR1.
- -> prot_P36010 in the cytoplasm. prot_P36010_exchange, encoded by YNK1.
- -> prot_P36013 in the cytoplasm. prot_P36013_exchange, encoded by MAE1.
- -> prot_P36051 in the cytoplasm. prot_P36051_exchange, encoded by MCD4.
- -> prot_P36060 in the cytoplasm. prot_P36060_exchange, encoded by MCR1.
- pmet_r_4197 [mitochondrion] + 2.5253e-07 prot_P36060 [cytoplasm] -> H+ [mitochondrion] + NAD [mitochondrion] + 2 Ferrocytochrome b5 [mitochondrion]. NADH-cytochrome b5 reductase 1 (EC 1.6.2.2) (Microsomal cytochrome b reductase) (P35) (No2), encoded by MCR1.
- H+ + NAD + 2 Ferrocytochrome b5 -> pmet_r_4197_REV in the mitochondrion. NADH-cytochrome b5 reductase 1 (EC 1.6.2.2) (Microsomal cytochrome b reductase) (P35) (reversible) (arm), encoded by CBR1 or MCR1 or PGA3.
- 9.2593e-07 prot_P38626 [cytoplasm] + pmet_r_4197_REV [mitochondrion] -> NADH [mitochondrion] + 2 Ferricytochrome b5 [mitochondrion]. NADH-cytochrome b5 reductase 1 (EC 1.6.2.2) (Microsomal cytochrome b reductase) (P35) (reversible) (No1), encoded by CBR1.
- NADH + 2 Ferricytochrome b5 -> pmet_r_4197 in the mitochondrion. NADH-cytochrome b5 reductase 1 (EC 1.6.2.2) (Microsomal cytochrome b reductase) (P35) (arm), encoded by CBR1 or MCR1 or PGA3.
- 2.5253e-07 prot_P38626 [cytoplasm] + pmet_r_4197 [mitochondrion] -> H+ [mitochondrion] + NAD [mitochondrion] + 2 Ferrocytochrome b5 [mitochondrion]. NADH-cytochrome b5 reductase 1 (EC 1.6.2.2) (Microsomal cytochrome b reductase) (P35) (No1), encoded by CBR1.
- 2.5253e-07 prot_Q12746 [cytoplasm] + pmet_r_4197 [mitochondrion] -> H+ [mitochondrion] + NAD [mitochondrion] + 2 Ferrocytochrome b5 [mitochondrion]. NADH-cytochrome b5 reductase 1 (EC 1.6.2.2) (Microsomal cytochrome b reductase) (P35) (No3), encoded by PGA3.
- 9.2593e-07 prot_P36060 [cytoplasm] + pmet_r_4197_REV [mitochondrion] -> NADH [mitochondrion] + 2 Ferricytochrome b5 [mitochondrion]. NADH-cytochrome b5 reductase 1 (EC 1.6.2.2) (Microsomal cytochrome b reductase) (P35) (reversible) (No2), encoded by MCR1.
- 9.2593e-07 prot_Q12746 [cytoplasm] + pmet_r_4197_REV [mitochondrion] -> NADH [mitochondrion] + 2 Ferricytochrome b5 [mitochondrion]. NADH-cytochrome b5 reductase 1 (EC 1.6.2.2) (Microsomal cytochrome b reductase) (P35) (reversible) (No3), encoded by PGA3.
- -> prot_P36076 in the cytoplasm. prot_P36076_exchange, encoded by CAB3.
- -> prot_P36088 in the cytoplasm. prot_P36088_exchange, encoded by YKL069W.
- -> prot_P36107 in the cytoplasm. prot_P36107_exchange, encoded by AUR1.
- -> prot_P36126 in the cytoplasm. prot_P36126_exchange, encoded by SPO14.
- -> prot_P36136 in the cytoplasm. prot_P36136_exchange, encoded by SHB17.
- -> prot_P36143 in the cytoplasm. prot_P36143_exchange, encoded by GLG1.
- -> prot_P36150 in the cytoplasm. prot_P36150_exchange, encoded by MET1.
- -> prot_P36158 in the cytoplasm. prot_P36158_exchange, encoded by VPS501.
- -> prot_P36165 in the cytoplasm. prot_P36165_exchange, encoded by TGL4.
- -> prot_P36421 in the cytoplasm. prot_P36421_exchange, encoded by TYS1.
- -> prot_P37263 in the cytoplasm. prot_P37263_exchange, encoded by YCR087C-A.
- -> prot_P37292 in the cytoplasm. prot_P37292_exchange, encoded by SHM1.
- -> prot_P37297 in the cytoplasm. prot_P37297_exchange, encoded by STT4.
- -> prot_P37298 in the cytoplasm. prot_P37298_exchange, encoded by SDH4.
- -> prot_P37299 in the cytoplasm. prot_P37299_exchange, encoded by QCR10.
- -> prot_P37303 in the cytoplasm. prot_P37303_exchange, encoded by GLY1.
- -> prot_P38009 in the cytoplasm. prot_P38009_exchange, encoded by ADE17.
- -> prot_P38013 in the cytoplasm. prot_P38013_exchange, encoded by AHP1.
- -> prot_P38063 in the cytoplasm. prot_P38063_exchange, encoded by PRS4.
- -> prot_P38066 in the cytoplasm. prot_P38066_exchange, encoded by RIB1.
- -> prot_P38067 in the cytoplasm. prot_P38067_exchange, encoded by UGA2.
- -> prot_P38071 in the cytoplasm. prot_P38071_exchange, encoded by ETR1.
- -> prot_P38074 in the cytoplasm. prot_P38074_exchange, encoded by HMT1.
- -> prot_P38075 in the cytoplasm. prot_P38075_exchange, encoded by PDX3.
- -> prot_P38077 in the cytoplasm. prot_P38077_exchange, encoded by ATP3.
- -> prot_P38088 in the cytoplasm. prot_P38088_exchange, encoded by GRS1.
- -> prot_P38122 in the cytoplasm. prot_P38122_exchange, encoded by ECM31.
- -> prot_P38131 in the cytoplasm. prot_P38131_exchange, encoded by KTR4.
- -> prot_P38138 in the cytoplasm. prot_P38138_exchange, encoded by ROT2.
- -> prot_P38139 in the cytoplasm. prot_P38139_exchange, encoded by LDH1.
- -> prot_P38145 in the cytoplasm. prot_P38145_exchange, encoded by RIB5.
- -> prot_P38149 in the cytoplasm. prot_P38149_exchange, encoded by DUG2.
- -> prot_P38169 in the cytoplasm. prot_P38169_exchange, encoded by BNA4.
- -> prot_P38174 in the cytoplasm. prot_P38174_exchange, encoded by MAP2.
- -> prot_P38221 in the cytoplasm. prot_P38221_exchange, encoded by CDS1.
- -> prot_P38226 in the cytoplasm. prot_P38226_exchange, encoded by CST26.
- -> prot_P38230 in the cytoplasm. prot_P38230_exchange, encoded by ZTA1.
- -> prot_P38242 in the cytoplasm. prot_P38242_exchange, encoded by ALG14.
- -> prot_P38286 in the cytoplasm. prot_P38286_exchange, encoded by IFA38.
- -> prot_P38342 in the cytoplasm. prot_P38342_exchange, encoded by TSC10.
- -> prot_P38427 in the cytoplasm. prot_P38427_exchange, encoded by TSL1.
- -> prot_P38604 in the cytoplasm. prot_P38604_exchange, encoded by ERG7.
- -> prot_P38625 in the cytoplasm. prot_P38625_exchange, encoded by GUA1.
- -> prot_P38626 in the cytoplasm. prot_P38626_exchange, encoded by CBR1.
- pmet_r_4196 [endoplasmic reticulum] + 2.5253e-07 prot_P38626 [cytoplasm] -> H+ [endoplasmic reticulum] + NAD [endoplasmic reticulum] + 2 Ferrocytochrome b5 [endoplasmic reticulum]. NADH:ferricytochrome-b5 oxidoreductase (No1), encoded by CBR1.
- H+ + NAD + 2 Ferrocytochrome b5 -> pmet_r_4196_REV in the endoplasmic reticulum. NADH:ferricytochrome-b5 oxidoreductase (reversible) (arm), encoded by CBR1 or PGA3.
- 9.2593e-07 prot_P38626 [cytoplasm] + pmet_r_4196_REV [endoplasmic reticulum] -> NADH [endoplasmic reticulum] + 2 Ferricytochrome b5 [endoplasmic reticulum]. NADH:ferricytochrome-b5 oxidoreductase (reversible) (No1), encoded by CBR1.
- NADH + 2 Ferricytochrome b5 -> pmet_r_4196 in the endoplasmic reticulum. NADH:ferricytochrome-b5 oxidoreductase (arm), encoded by CBR1 or PGA3.
- pmet_r_4196 [endoplasmic reticulum] + 2.5253e-07 prot_Q12746 [cytoplasm] -> H+ [endoplasmic reticulum] + NAD [endoplasmic reticulum] + 2 Ferrocytochrome b5 [endoplasmic reticulum]. NADH:ferricytochrome-b5 oxidoreductase (No2), encoded by PGA3.
- 9.2593e-07 prot_Q12746 [cytoplasm] + pmet_r_4196_REV [endoplasmic reticulum] -> NADH [endoplasmic reticulum] + 2 Ferricytochrome b5 [endoplasmic reticulum]. NADH:ferricytochrome-b5 oxidoreductase (reversible) (No2), encoded by PGA3.
- -> prot_P38628 in the cytoplasm. prot_P38628_exchange, encoded by PCM1.
- -> prot_P38635 in the cytoplasm. prot_P38635_exchange, encoded by HIS2.
- -> prot_P38689 in the cytoplasm. prot_P38689_exchange, encoded by PRS3.
- -> prot_P38698 in the cytoplasm. prot_P38698_exchange, encoded by PPX1.
- 8.0283e-05 prot_P38698 + pmet_r_4403 -> diphosphate + phosphate in the cytoplasm. Triphosphate phosphohydrolase (No1), encoded by PPX1.
- -> prot_P38705 in the cytoplasm. prot_P38705_exchange, encoded by DIA4.
- -> prot_P38707 in the cytoplasm. prot_P38707_exchange, encoded by DED81.
- -> prot_P38708 in the cytoplasm. prot_P38708_exchange, encoded by YHR020W.
- -> prot_P38710 in the cytoplasm. prot_P38710_exchange, encoded by INM1.
- -> prot_P38714 in the cytoplasm. prot_P38714_exchange, encoded by MSR1.
- -> prot_P38715 in the cytoplasm. prot_P38715_exchange, encoded by GRE3.
- -> prot_P38744 in the cytoplasm. prot_P38744_exchange, encoded by MCO14.
- 4a-Hydroxytetrahydrobiopterin [mitochondrion] + 1.1574e-05 prot_P38744 [cytoplasm] -> H2O [mitochondrion] + Dihydrobiopterin [mitochondrion]. 4a-hydroxytetrahydrobiopterin hydro-lyase (No1), encoded by MCO14.
- H2O [mitochondrion] + Dihydrobiopterin [mitochondrion] + 1.1574e-05 prot_P38744 [cytoplasm] -> 4a-Hydroxytetrahydrobiopterin [mitochondrion]. 4a-hydroxytetrahydrobiopterin hydro-lyase (reversible) (No1), encoded by MCO14.
- -> prot_P38791 in the cytoplasm. prot_P38791_exchange, encoded by DYS1.
- H2O [cytoplasm] + spermidine [cytoplasm] + ubiquinone-6 [mitochondrion] + 0.018519 prot_P38791 [cytoplasm] -> 4-aminobutanal [cytoplasm] + trimethylenediamine [cytoplasm] + ubiquinol-6 [mitochondrion]. deoxyhypusine synthase, cytosolic/mitochondrial (No1), encoded by DYS1.
- 4-aminobutanal [cytoplasm] -> 4-aminobutanal [mitochondrion]. 4-aminobutanal transport, no gene assigned.
- 4-aminobutanal [mitochondrion] -> 4-aminobutanal [cytoplasm]. 4-aminobutanal transport (reversible), no gene assigned.
- 4-aminobutanal + H2O + NAD + 1.1574e-06 prot_Q04458 -> gamma-aminobutyrate + 2 H+ + NADH in the cytoplasm. 4-aminobutanal:NAD+ 1-oxidoreductase; 4-aminobutyraldehyde:NAD+ oxidoreductase (No1), encoded by HFD1.
- -> prot_P38795 in the cytoplasm. prot_P38795_exchange, encoded by QNS1.
- -> prot_P38812 in the cytoplasm. prot_P38812_exchange, encoded by GEP4.
- -> prot_P38816 in the cytoplasm. prot_P38816_exchange, encoded by TRR2.
- -> prot_P38818 in the cytoplasm. prot_P38818_exchange, encoded by CTM1.
- -> prot_P38824 in the cytoplasm. prot_P38824_exchange, encoded by COX23.
- -> prot_P38827 in the cytoplasm. prot_P38827_exchange, encoded by SET1.
- -> prot_P38840 in the cytoplasm. prot_P38840_exchange, encoded by ARO9.
- -> prot_P38891 in the cytoplasm. prot_P38891_exchange, encoded by BAT1.
- -> prot_P38913 in the cytoplasm. prot_P38913_exchange, encoded by FAD1.
- ATP [mitochondrion] + FMN [mitochondrion] + H+ [mitochondrion] + 3.7534e-05 prot_P38913 [cytoplasm] -> diphosphate [mitochondrion] + FAD [mitochondrion]. FMN adenylyltransferase (No1), encoded by FAD1.
- -> prot_P38929 in the cytoplasm. prot_P38929_exchange, encoded by PMC1.
- H2O [vacuole] + Ca(2+) [cytoplasm] + ATP [vacuole] + 2.1368e-06 prot_P38929 [cytoplasm] -> H+ [vacuole] + phosphate [vacuole] + Ca(2+) [vacuole] + ADP [vacuole]. Calcium-transporting ATPase 2 (EC 3.6.3.8) (Vacuolar Ca(2+)-ATPase) (No1), encoded by PMC1.
- -> prot_P38954 in the cytoplasm. prot_P38954_exchange, encoded by IPT1.
- -> prot_P38972 in the cytoplasm. prot_P38972_exchange, encoded by ADE6.
- -> prot_P38986 in the cytoplasm. prot_P38986_exchange, encoded by ASP1.
- H2O [extracellular] + L-asparagine [extracellular] + 4.8554e-08 prot_P38986 [cytoplasm] -> ammonium [extracellular] + L-aspartate [extracellular]. L-asparaginase (No1), encoded by ASP1.
- -> prot_P38992 in the cytoplasm. prot_P38992_exchange, encoded by SUR2.
- -> prot_P38993 in the cytoplasm. prot_P38993_exchange, encoded by FET3.
- -> prot_P38994 in the cytoplasm. prot_P38994_exchange, encoded by MSS4.
- -> prot_P38995 in the cytoplasm. prot_P38995_exchange, encoded by CCC2.
- ATP [cytoplasm] + H2O [cytoplasm] + Cu2(+) [cytoplasm] + 7.1225e-07 prot_P38995 [cytoplasm] -> ADP [cytoplasm] + H+ [cytoplasm] + phosphate [cytoplasm] + Cu2(+) [Golgi]. Copper-transporting ATPase (EC 3.6.3.54) (Cu(2+)-ATPase) (No1), encoded by CCC2.
- -> prot_P38998 in the cytoplasm. prot_P38998_exchange, encoded by LYS1.
- -> prot_P38999 in the cytoplasm. prot_P38999_exchange, encoded by LYS9.
- -> prot_P39006 in the cytoplasm. prot_P39006_exchange, encoded by PSD1.
- -> prot_P39007 in the cytoplasm. prot_P39007_exchange, encoded by STT3.
- -> prot_P39518 in the cytoplasm. prot_P39518_exchange, encoded by FAA2.
- -> prot_P39522 in the cytoplasm. prot_P39522_exchange, encoded by ILV3.
- -> prot_P39525 in the cytoplasm. prot_P39525_exchange, encoded by CEM1.
- -> prot_P39533 in the cytoplasm. prot_P39533_exchange, encoded by ACO2.
- -> prot_P39676 in the cytoplasm. prot_P39676_exchange, encoded by YHB1.
- NADH + 2 oxygen + 2 nitric oxide + 3.3467e-06 prot_P39676 -> H+ + NAD + 2 nitrate in the cytoplasm. nitric oxide, NADPH2:oxygen oxidoreductase (No1), encoded by YHB1.
- nitrate [cytoplasm] -> nitrate [extracellular]. nitrate transport via diffusion (extracellular to periplasm), no gene assigned.
- nitrate [extracellular] -> nitrate [cytoplasm]. nitrate transport via diffusion (extracellular to periplasm) (reversible), no gene assigned.
- NADPH + 2 oxygen + 2 nitric oxide + 4.1459e-07 prot_P39676 -> H+ + NADP(+) + 2 nitrate in the cytoplasm. Flavohemoprotein (EC 1.14.12.17) (Flavohemoglobin) (Hemoglobin-like protein) (Nitric oxide dioxygenase) (NO oxygenase) (NOD) (No1), encoded by YHB1.
- -> prot_P39692 in the cytoplasm. prot_P39692_exchange, encoded by MET10.
- -> prot_P39708 in the cytoplasm. prot_P39708_exchange, encoded by GDH3.
- -> prot_P39713 in the cytoplasm. prot_P39713_exchange, encoded by BDH2.
- (R)-acetoin + NAD + 1.8519e-06 prot_P39713 -> H+ + NADH + diacetyl in the cytoplasm. (R)-Acetoin:NAD+ oxidoreductase (No1), encoded by BDH2.
- H+ + NADH + diacetyl + 1.2626e-09 prot_P39713 -> (R)-acetoin + NAD in the cytoplasm. (R)-Acetoin:NAD+ oxidoreductase (reversible) (No1), encoded by BDH2.
- (R)-acetoin [cytoplasm] + H+ [cytoplasm] -> H+ [nucleus] + (R)-acetoin [nucleus]. (R)-acetoin transport, no gene assigned.
- H+ [nucleus] + (R)-acetoin [nucleus] -> (R)-acetoin [cytoplasm] + H+ [cytoplasm]. (R)-acetoin transport (reversible), no gene assigned.
- (R)-acetoin + coenzyme A + NAD -> acetaldehyde + acetyl-CoA + H+ + NADH in the cytoplasm. acetyl-CoA:acetoin O-acetyltransferase (EC 2.3.1.190), no gene assigned.
- NAD [nucleus] + (R)-acetoin [nucleus] + 1.8519e-06 prot_P39713 [cytoplasm] -> H+ [cytoplasm] + diacetyl [nucleus] + NADH [nucleus]. Probable diacetyl reductase [(R)-acetoin forming] 2 (EC 1.1.1.303) (No1), encoded by BDH2.
- H+ [cytoplasm] + diacetyl [nucleus] + NADH [nucleus] + 1.2626e-09 prot_P39713 [cytoplasm] -> NAD [nucleus] + (R)-acetoin [nucleus]. Probable diacetyl reductase [(R)-acetoin forming] 2 (EC 1.1.1.303) (reversible) (No1), encoded by BDH2.
- -> prot_P39730 in the cytoplasm. prot_P39730_exchange, encoded by FUN12.
- -> prot_P39954 in the cytoplasm. prot_P39954_exchange, encoded by SAH1.
- -> prot_P39965 in the cytoplasm. prot_P39965_exchange, encoded by AIM10.
- ATP [mitochondrion] + L-proline [mitochondrion] + tRNA(Pro) [mitochondrion] + 1.3228e-06 prot_P39965 [cytoplasm] -> AMP [mitochondrion] + diphosphate [mitochondrion] + Pro-tRNA(Pro) [mitochondrion]. L-proline:tRNA(Pro) ligase (AMP-forming) (No1), encoded by AIM10.
- -> prot_P39979 in the cytoplasm. prot_P39979_exchange, encoded by HPA3.
- -> prot_P39986 in the cytoplasm. prot_P39986_exchange, encoded by SPF1.
- ATP [cytoplasm] + H2O [cytoplasm] + Mn(2+) [cytoplasm] + 7.1225e-07 prot_P39986 [cytoplasm] -> ADP [cytoplasm] + H+ [cytoplasm] + phosphate [cytoplasm] + Mn(2+) [endoplasmic reticulum]. Manganese-transporting ATPase 1 (EC 3.6.3.-) (No1), encoded by SPF1.
- ADP [cytoplasm] + H+ [cytoplasm] + phosphate [cytoplasm] + Mn(2+) [endoplasmic reticulum] + 1.3889e-05 prot_P39986 [cytoplasm] -> ATP [cytoplasm] + H2O [cytoplasm] + Mn(2+) [cytoplasm]. Manganese-transporting ATPase 1 (EC 3.6.3.-) (reversible) (No1), encoded by SPF1.
- H+ [cytoplasm] + Mn(2+) [cytoplasm] -> H+ [extracellular] + Mn(2+) [extracellular]. Mn(2+) transport (reversible), encoded by GNP1.
- H+ [extracellular] + Mn(2+) [extracellular] -> H+ [cytoplasm] + Mn(2+) [cytoplasm]. Mn(2+) transport, encoded by GNP1.
- -> prot_P39988 in the cytoplasm. prot_P39988_exchange, encoded by BUD16.
- -> prot_P40009 in the cytoplasm. prot_P40009_exchange, encoded by YND1.
- -> prot_P40011 in the cytoplasm. prot_P40011_exchange, encoded by YER010C.
- -> prot_P40012 in the cytoplasm. prot_P40012_exchange, encoded by HEM14.
- -> prot_P40015 in the cytoplasm. prot_P40015_exchange, encoded by ISC1.
- -> prot_P40017 in the cytoplasm. prot_P40017_exchange, encoded by YAT2.
- -> prot_P40029 in the cytoplasm. prot_P40029_exchange, encoded by MXR1.
- -> prot_P40047 in the cytoplasm. prot_P40047_exchange, encoded by ALD5.
- -> prot_P40086 in the cytoplasm. prot_P40086_exchange, encoded by COX15.
- -> prot_P40099 in the cytoplasm. prot_P40099_exchange, encoded by FAU1.
- 5-formyltetrahydrofolic acid [mitochondrion] + ATP [mitochondrion] + 0.00027778 prot_P40099 [cytoplasm] -> 5,10-methenyl-THF [mitochondrion] + ADP [mitochondrion] + phosphate [mitochondrion]. 5-formethyltetrahydrofolate cyclo-ligase (No1), encoded by FAU1.
- 5-formyltetrahydrofolic acid + ATP + H2O + 0.00027778 prot_P40099 -> 10-formyl-THF + ADP + H+ + phosphate in the cytoplasm. 5-formyltetrahydrofolate:10-formyltetrahydrofolate isomerase (No1), encoded by FAU1.
- -> prot_P40215 in the cytoplasm. prot_P40215_exchange, encoded by NDE1.
- H+ [cytoplasm] + NADH [cytoplasm] + ubiquinone-6 [mitochondrion] + 0.0089606 prot_P40215 [cytoplasm] -> NAD [cytoplasm] + ubiquinol-6 [mitochondrion]. NADH dehydrogenase, cytosolic/mitochondrial (No1), encoded by NDE1.
- -> prot_P40319 in the cytoplasm. prot_P40319_exchange, encoded by ELO3.
- -> prot_P40345 in the cytoplasm. prot_P40345_exchange, encoded by LRO1.
- -> prot_P40350 in the cytoplasm. prot_P40350_exchange, encoded by ALG5.
- -> prot_P40351 in the cytoplasm. prot_P40351_exchange, encoded by ALG8.
- -> prot_P40360 in the cytoplasm. prot_P40360_exchange, encoded by ARG2.
- -> prot_P40363 in the cytoplasm. prot_P40363_exchange, encoded by YJL068C.
- -> prot_P40395 in the cytoplasm. prot_P40395_exchange, encoded by RIC1.
- -> prot_P40433 in the cytoplasm. prot_P40433_exchange, encoded by PFK26.
- -> prot_P40471 in the cytoplasm. prot_P40471_exchange, encoded by AYR1.
- -> prot_P40495 in the cytoplasm. prot_P40495_exchange, encoded by LYS12.
- -> prot_P40506 in the cytoplasm. prot_P40506_exchange, encoded by CAB2.
- -> prot_P40510 in the cytoplasm. prot_P40510_exchange, encoded by SER33.
- -> prot_P40527 in the cytoplasm. prot_P40527_exchange, encoded by NEO1.
- pmet_r_3813 [endoplasmic reticulum membrane] + 2.1786e-06 prot_P40527 [cytoplasm] -> phosphatidyl-L-serine (1-16:0, 2-16:1) [Golgi membrane]. phosphatidyl-L-serine (1-16:0, 2-16:1) transport, ER membrane-Golgi membrane (No1), encoded by NEO1.
- phosphatidyl-L-serine (1-16:0, 2-16:1) -> pmet_r_3813_REV in the Golgi membrane. phosphatidyl-L-serine (1-16:0, 2-16:1) transport, ER membrane-Golgi membrane (reversible) (arm), encoded by NEO1 or DNF3.
- 2.1786e-06 prot_P40527 [cytoplasm] + pmet_r_3813_REV [Golgi membrane] -> phosphatidyl-L-serine (1-16:0, 2-16:1) [endoplasmic reticulum membrane]. phosphatidyl-L-serine (1-16:0, 2-16:1) transport, ER membrane-Golgi membrane (reversible) (No1), encoded by NEO1.
- phosphatidyl-L-serine (1-16:0, 2-16:1) [endoplasmic reticulum membrane] -> 0.733964 phosphatidyl-L-serine backbone [endoplasmic reticulum membrane] + 0.256429 C16:0 chain [cytoplasm] + 0.254413 C16:1 chain [cytoplasm]. phosphatidyl-L-serine (1-16:0, 2-16:1) [endoplasmic reticulum membrane] SLIME rxn, no gene assigned.
- phosphatidyl-L-serine backbone [endoplasmic reticulum membrane] -> phosphatidyl-L-serine backbone [cytoplasm]. phosphatidyl-L-serine transport, ER membrane-cytoplasm, no gene assigned.
- phosphatidyl-L-serine backbone [cytoplasm] -> phosphatidyl-L-serine backbone [endoplasmic reticulum membrane]. phosphatidyl-L-serine transport, ER membrane-cytoplasm (reversible), no gene assigned.
- phosphatidyl-L-serine (1-16:0, 2-16:1) [endoplasmic reticulum membrane] -> phosphatidyl-L-serine (1-16:0, 2-16:1) [mitochondrial membrane]. phosphatidyl-L-serine (1-16:0, 2-16:1) transport, ER membrane-mitochondrial membrane, no gene assigned.
- phosphatidyl-L-serine (1-16:0, 2-16:1) [mitochondrial membrane] -> phosphatidyl-L-serine (1-16:0, 2-16:1) [endoplasmic reticulum membrane]. phosphatidyl-L-serine (1-16:0, 2-16:1) transport, ER membrane-mitochondrial membrane (reversible), no gene assigned.
- phosphatidyl-L-serine (1-16:0, 2-16:1) [endoplasmic reticulum membrane] -> phosphatidyl-L-serine (1-16:0, 2-16:1) [vacuolar membrane]. phosphatidyl-L-serine (1-16:0, 2-16:1) transport, ER membrane-vacuolar membrane, no gene assigned.
- phosphatidyl-L-serine (1-16:0, 2-16:1) [vacuolar membrane] -> phosphatidyl-L-serine (1-16:0, 2-16:1) [endoplasmic reticulum membrane]. phosphatidyl-L-serine (1-16:0, 2-16:1) transport, ER membrane-vacuolar membrane (reversible), no gene assigned.
- phosphatidyl-L-serine (1-16:0, 2-16:1) -> pmet_r_3813 in the endoplasmic reticulum membrane. phosphatidyl-L-serine (1-16:0, 2-16:1) transport, ER membrane-Golgi membrane (arm), encoded by NEO1 or DNF3.
- pmet_r_3813 [endoplasmic reticulum membrane] + 2.1786e-06 prot_Q12674 [cytoplasm] -> phosphatidyl-L-serine (1-16:0, 2-16:1) [Golgi membrane]. phosphatidyl-L-serine (1-16:0, 2-16:1) transport, ER membrane-Golgi membrane (No2), encoded by DNF3.
- phosphatidyl-L-serine (1-16:0, 2-16:1) [endoplasmic reticulum membrane] + 2.1786e-06 prot_P40527 [cytoplasm] -> phosphatidyl-L-serine (1-16:0, 2-16:1) [cell envelope]. phosphatidyl-L-serine (1-16:0, 2-16:1) transport, ER membrane-cell envelope (No1), encoded by NEO1.
- phosphatidyl-L-serine (1-16:0, 2-16:1) [cell envelope] + 2.1786e-06 prot_P40527 [cytoplasm] -> phosphatidyl-L-serine (1-16:0, 2-16:1) [endoplasmic reticulum membrane]. phosphatidyl-L-serine (1-16:0, 2-16:1) transport, ER membrane-cell envelope (reversible) (No1), encoded by NEO1.
- 2.1786e-06 prot_Q12674 [cytoplasm] + pmet_r_3813_REV [Golgi membrane] -> phosphatidyl-L-serine (1-16:0, 2-16:1) [endoplasmic reticulum membrane]. phosphatidyl-L-serine (1-16:0, 2-16:1) transport, ER membrane-Golgi membrane (reversible) (No2), encoded by DNF3.
- 2.1786e-06 prot_P40527 [cytoplasm] + pmet_r_3814 [endoplasmic reticulum membrane] -> phosphatidyl-L-serine (1-16:1, 2-16:1) [Golgi membrane]. phosphatidyl-L-serine (1-16:1, 2-16:1) transport, ER membrane-Golgi membrane (No1), encoded by NEO1.
- phosphatidyl-L-serine (1-16:1, 2-16:1) -> pmet_r_3814_REV in the Golgi membrane. phosphatidyl-L-serine (1-16:1, 2-16:1) transport, ER membrane-Golgi membrane (reversible) (arm), encoded by NEO1 or DNF3.
- 2.1786e-06 prot_P40527 [cytoplasm] + pmet_r_3814_REV [Golgi membrane] -> phosphatidyl-L-serine (1-16:1, 2-16:1) [endoplasmic reticulum membrane]. phosphatidyl-L-serine (1-16:1, 2-16:1) transport, ER membrane-Golgi membrane (reversible) (No1), encoded by NEO1.
- phosphatidyl-L-serine (1-16:1, 2-16:1) [endoplasmic reticulum membrane] -> 0.731948 phosphatidyl-L-serine backbone [endoplasmic reticulum membrane] + 0.508826 C16:1 chain [cytoplasm]. phosphatidyl-L-serine (1-16:1, 2-16:1) [endoplasmic reticulum membrane] SLIME rxn, no gene assigned.
- phosphatidyl-L-serine (1-16:1, 2-16:1) [endoplasmic reticulum membrane] -> phosphatidyl-L-serine (1-16:1, 2-16:1) [mitochondrial membrane]. phosphatidyl-L-serine (1-16:1, 2-16:1) transport, ER membrane-mitochondrial membrane, no gene assigned.
- phosphatidyl-L-serine (1-16:1, 2-16:1) [mitochondrial membrane] -> phosphatidyl-L-serine (1-16:1, 2-16:1) [endoplasmic reticulum membrane]. phosphatidyl-L-serine (1-16:1, 2-16:1) transport, ER membrane-mitochondrial membrane (reversible), no gene assigned.
- phosphatidyl-L-serine (1-16:1, 2-16:1) [endoplasmic reticulum membrane] -> phosphatidyl-L-serine (1-16:1, 2-16:1) [vacuolar membrane]. phosphatidyl-L-serine (1-16:1, 2-16:1) transport, ER membrane-vacuolar membrane, no gene assigned.
- phosphatidyl-L-serine (1-16:1, 2-16:1) [vacuolar membrane] -> phosphatidyl-L-serine (1-16:1, 2-16:1) [endoplasmic reticulum membrane]. phosphatidyl-L-serine (1-16:1, 2-16:1) transport, ER membrane-vacuolar membrane (reversible), no gene assigned.
- phosphatidyl-L-serine (1-16:1, 2-16:1) -> pmet_r_3814 in the endoplasmic reticulum membrane. phosphatidyl-L-serine (1-16:1, 2-16:1) transport, ER membrane-Golgi membrane (arm), encoded by NEO1 or DNF3.
- 2.1786e-06 prot_Q12674 [cytoplasm] + pmet_r_3814 [endoplasmic reticulum membrane] -> phosphatidyl-L-serine (1-16:1, 2-16:1) [Golgi membrane]. phosphatidyl-L-serine (1-16:1, 2-16:1) transport, ER membrane-Golgi membrane (No2), encoded by DNF3.
- phosphatidyl-L-serine (1-16:1, 2-16:1) [endoplasmic reticulum membrane] + 2.1786e-06 prot_P40527 [cytoplasm] -> phosphatidyl-L-serine (1-16:1, 2-16:1) [cell envelope]. phosphatidyl-L-serine (1-16:1, 2-16:1) transport, ER membrane-cell envelope (No1), encoded by NEO1.
- phosphatidyl-L-serine (1-16:1, 2-16:1) [cell envelope] + 2.1786e-06 prot_P40527 [cytoplasm] -> phosphatidyl-L-serine (1-16:1, 2-16:1) [endoplasmic reticulum membrane]. phosphatidyl-L-serine (1-16:1, 2-16:1) transport, ER membrane-cell envelope (reversible) (No1), encoded by NEO1.
- 2.1786e-06 prot_Q12674 [cytoplasm] + pmet_r_3814_REV [Golgi membrane] -> phosphatidyl-L-serine (1-16:1, 2-16:1) [endoplasmic reticulum membrane]. phosphatidyl-L-serine (1-16:1, 2-16:1) transport, ER membrane-Golgi membrane (reversible) (No2), encoded by DNF3.
- 2.1786e-06 prot_P40527 [cytoplasm] + pmet_r_3815 [endoplasmic reticulum membrane] -> phosphatidyl-L-serine (1-18:0, 2-16:1) [Golgi membrane]. phosphatidyl-L-serine (1-18:0, 2-16:1) transport, ER membrane-Golgi membrane (No1), encoded by NEO1.
- phosphatidyl-L-serine (1-18:0, 2-16:1) -> pmet_r_3815_REV in the Golgi membrane. phosphatidyl-L-serine (1-18:0, 2-16:1) transport, ER membrane-Golgi membrane (reversible) (arm), encoded by NEO1 or DNF3.
- 2.1786e-06 prot_P40527 [cytoplasm] + pmet_r_3815_REV [Golgi membrane] -> phosphatidyl-L-serine (1-18:0, 2-16:1) [endoplasmic reticulum membrane]. phosphatidyl-L-serine (1-18:0, 2-16:1) transport, ER membrane-Golgi membrane (reversible) (No1), encoded by NEO1.
- phosphatidyl-L-serine (1-18:0, 2-16:1) [endoplasmic reticulum membrane] -> 0.762018 phosphatidyl-L-serine backbone [endoplasmic reticulum membrane] + 0.254413 C16:1 chain [cytoplasm] + 0.284483 C18:0 chain [cytoplasm]. phosphatidyl-L-serine (1-18:0, 2-16:1) [endoplasmic reticulum membrane] SLIME rxn, no gene assigned.
- phosphatidyl-L-serine (1-18:0, 2-16:1) [endoplasmic reticulum membrane] -> phosphatidyl-L-serine (1-18:0, 2-16:1) [mitochondrial membrane]. phosphatidyl-L-serine (1-18:0, 2-16:1) transport, ER membrane-mitochondrial membrane, no gene assigned.
- phosphatidyl-L-serine (1-18:0, 2-16:1) [mitochondrial membrane] -> phosphatidyl-L-serine (1-18:0, 2-16:1) [endoplasmic reticulum membrane]. phosphatidyl-L-serine (1-18:0, 2-16:1) transport, ER membrane-mitochondrial membrane (reversible), no gene assigned.
- phosphatidyl-L-serine (1-18:0, 2-16:1) [endoplasmic reticulum membrane] -> phosphatidyl-L-serine (1-18:0, 2-16:1) [vacuolar membrane]. phosphatidyl-L-serine (1-18:0, 2-16:1) transport, ER membrane-vacuolar membrane, no gene assigned.
- phosphatidyl-L-serine (1-18:0, 2-16:1) [vacuolar membrane] -> phosphatidyl-L-serine (1-18:0, 2-16:1) [endoplasmic reticulum membrane]. phosphatidyl-L-serine (1-18:0, 2-16:1) transport, ER membrane-vacuolar membrane (reversible), no gene assigned.
- phosphatidyl-L-serine (1-18:0, 2-16:1) -> pmet_r_3815 in the endoplasmic reticulum membrane. phosphatidyl-L-serine (1-18:0, 2-16:1) transport, ER membrane-Golgi membrane (arm), encoded by NEO1 or DNF3.
- 2.1786e-06 prot_Q12674 [cytoplasm] + pmet_r_3815 [endoplasmic reticulum membrane] -> phosphatidyl-L-serine (1-18:0, 2-16:1) [Golgi membrane]. phosphatidyl-L-serine (1-18:0, 2-16:1) transport, ER membrane-Golgi membrane (No2), encoded by DNF3.
- phosphatidyl-L-serine (1-18:0, 2-16:1) [endoplasmic reticulum membrane] + 2.1786e-06 prot_P40527 [cytoplasm] -> phosphatidyl-L-serine (1-18:0, 2-16:1) [cell envelope]. phosphatidyl-L-serine (1-18:0, 2-16:1) transport, ER membrane-cell envelope (No1), encoded by NEO1.
- phosphatidyl-L-serine (1-18:0, 2-16:1) [cell envelope] + 2.1786e-06 prot_P40527 [cytoplasm] -> phosphatidyl-L-serine (1-18:0, 2-16:1) [endoplasmic reticulum membrane]. phosphatidyl-L-serine (1-18:0, 2-16:1) transport, ER membrane-cell envelope (reversible) (No1), encoded by NEO1.
- 2.1786e-06 prot_Q12674 [cytoplasm] + pmet_r_3815_REV [Golgi membrane] -> phosphatidyl-L-serine (1-18:0, 2-16:1) [endoplasmic reticulum membrane]. phosphatidyl-L-serine (1-18:0, 2-16:1) transport, ER membrane-Golgi membrane (reversible) (No2), encoded by DNF3.
- 2.1786e-06 prot_P40527 [cytoplasm] + pmet_r_3816 [endoplasmic reticulum membrane] -> phosphatidyl-L-serine (1-18:1, 2-16:1) [Golgi membrane]. phosphatidyl-L-serine (1-18:1, 2-16:1) transport, ER membrane-Golgi membrane (No1), encoded by NEO1.
- phosphatidyl-L-serine (1-18:1, 2-16:1) -> pmet_r_3816_REV in the Golgi membrane. phosphatidyl-L-serine (1-18:1, 2-16:1) transport, ER membrane-Golgi membrane (reversible) (arm), encoded by NEO1 or DNF3.
- 2.1786e-06 prot_P40527 [cytoplasm] + pmet_r_3816_REV [Golgi membrane] -> phosphatidyl-L-serine (1-18:1, 2-16:1) [endoplasmic reticulum membrane]. phosphatidyl-L-serine (1-18:1, 2-16:1) transport, ER membrane-Golgi membrane (reversible) (No1), encoded by NEO1.
- phosphatidyl-L-serine (1-18:1, 2-16:1) [endoplasmic reticulum membrane] -> 0.760002 phosphatidyl-L-serine backbone [endoplasmic reticulum membrane] + 0.254413 C16:1 chain [cytoplasm] + 0.282467 C18:1 chain [cytoplasm]. phosphatidyl-L-serine (1-18:1, 2-16:1) [endoplasmic reticulum membrane] SLIME rxn, no gene assigned.
- phosphatidyl-L-serine (1-18:1, 2-16:1) [endoplasmic reticulum membrane] -> phosphatidyl-L-serine (1-18:1, 2-16:1) [mitochondrial membrane]. phosphatidyl-L-serine (1-18:1, 2-16:1) transport, ER membrane-mitochondrial membrane, no gene assigned.
- phosphatidyl-L-serine (1-18:1, 2-16:1) [mitochondrial membrane] -> phosphatidyl-L-serine (1-18:1, 2-16:1) [endoplasmic reticulum membrane]. phosphatidyl-L-serine (1-18:1, 2-16:1) transport, ER membrane-mitochondrial membrane (reversible), no gene assigned.
- phosphatidyl-L-serine (1-18:1, 2-16:1) [endoplasmic reticulum membrane] -> phosphatidyl-L-serine (1-18:1, 2-16:1) [vacuolar membrane]. phosphatidyl-L-serine (1-18:1, 2-16:1) transport, ER membrane-vacuolar membrane, no gene assigned.
- phosphatidyl-L-serine (1-18:1, 2-16:1) [vacuolar membrane] -> phosphatidyl-L-serine (1-18:1, 2-16:1) [endoplasmic reticulum membrane]. phosphatidyl-L-serine (1-18:1, 2-16:1) transport, ER membrane-vacuolar membrane (reversible), no gene assigned.
- phosphatidyl-L-serine (1-18:1, 2-16:1) -> pmet_r_3816 in the endoplasmic reticulum membrane. phosphatidyl-L-serine (1-18:1, 2-16:1) transport, ER membrane-Golgi membrane (arm), encoded by NEO1 or DNF3.
- 2.1786e-06 prot_Q12674 [cytoplasm] + pmet_r_3816 [endoplasmic reticulum membrane] -> phosphatidyl-L-serine (1-18:1, 2-16:1) [Golgi membrane]. phosphatidyl-L-serine (1-18:1, 2-16:1) transport, ER membrane-Golgi membrane (No2), encoded by DNF3.
- phosphatidyl-L-serine (1-18:1, 2-16:1) [endoplasmic reticulum membrane] + 2.1786e-06 prot_P40527 [cytoplasm] -> phosphatidyl-L-serine (1-18:1, 2-16:1) [cell envelope]. phosphatidyl-L-serine (1-18:1, 2-16:1) transport, ER membrane-cell envelope (No1), encoded by NEO1.
- phosphatidyl-L-serine (1-18:1, 2-16:1) [cell envelope] + 2.1786e-06 prot_P40527 [cytoplasm] -> phosphatidyl-L-serine (1-18:1, 2-16:1) [endoplasmic reticulum membrane]. phosphatidyl-L-serine (1-18:1, 2-16:1) transport, ER membrane-cell envelope (reversible) (No1), encoded by NEO1.
- 2.1786e-06 prot_Q12674 [cytoplasm] + pmet_r_3816_REV [Golgi membrane] -> phosphatidyl-L-serine (1-18:1, 2-16:1) [endoplasmic reticulum membrane]. phosphatidyl-L-serine (1-18:1, 2-16:1) transport, ER membrane-Golgi membrane (reversible) (No2), encoded by DNF3.
- 2.1786e-06 prot_P40527 [cytoplasm] + pmet_r_3817 [endoplasmic reticulum membrane] -> phosphatidyl-L-serine (1-16:0, 2-18:1) [Golgi membrane]. phosphatidyl-L-serine (1-16:0, 2-18:1) transport, ER membrane-Golgi membrane (No1), encoded by NEO1.
- phosphatidyl-L-serine (1-16:0, 2-18:1) -> pmet_r_3817_REV in the Golgi membrane. phosphatidyl-L-serine (1-16:0, 2-18:1) transport, ER membrane-Golgi membrane (reversible) (arm), encoded by NEO1 or DNF3.
- 2.1786e-06 prot_P40527 [cytoplasm] + pmet_r_3817_REV [Golgi membrane] -> phosphatidyl-L-serine (1-16:0, 2-18:1) [endoplasmic reticulum membrane]. phosphatidyl-L-serine (1-16:0, 2-18:1) transport, ER membrane-Golgi membrane (reversible) (No1), encoded by NEO1.
- phosphatidyl-L-serine (1-16:0, 2-18:1) [endoplasmic reticulum membrane] -> 0.762018 phosphatidyl-L-serine backbone [endoplasmic reticulum membrane] + 0.256429 C16:0 chain [cytoplasm] + 0.282467 C18:1 chain [cytoplasm]. phosphatidyl-L-serine (1-16:0, 2-18:1) [endoplasmic reticulum membrane] SLIME rxn, no gene assigned.
- phosphatidyl-L-serine (1-16:0, 2-18:1) [endoplasmic reticulum membrane] -> phosphatidyl-L-serine (1-16:0, 2-18:1) [mitochondrial membrane]. phosphatidyl-L-serine (1-16:0, 2-18:1) transport, ER membrane-mitochondrial membrane, no gene assigned.
- phosphatidyl-L-serine (1-16:0, 2-18:1) [mitochondrial membrane] -> phosphatidyl-L-serine (1-16:0, 2-18:1) [endoplasmic reticulum membrane]. phosphatidyl-L-serine (1-16:0, 2-18:1) transport, ER membrane-mitochondrial membrane (reversible), no gene assigned.
- phosphatidyl-L-serine (1-16:0, 2-18:1) [endoplasmic reticulum membrane] -> phosphatidyl-L-serine (1-16:0, 2-18:1) [vacuolar membrane]. phosphatidyl-L-serine (1-16:0, 2-18:1) transport, ER membrane-vacuolar membrane, no gene assigned.
- phosphatidyl-L-serine (1-16:0, 2-18:1) [vacuolar membrane] -> phosphatidyl-L-serine (1-16:0, 2-18:1) [endoplasmic reticulum membrane]. phosphatidyl-L-serine (1-16:0, 2-18:1) transport, ER membrane-vacuolar membrane (reversible), no gene assigned.
- phosphatidyl-L-serine (1-16:0, 2-18:1) -> pmet_r_3817 in the endoplasmic reticulum membrane. phosphatidyl-L-serine (1-16:0, 2-18:1) transport, ER membrane-Golgi membrane (arm), encoded by NEO1 or DNF3.
- 2.1786e-06 prot_Q12674 [cytoplasm] + pmet_r_3817 [endoplasmic reticulum membrane] -> phosphatidyl-L-serine (1-16:0, 2-18:1) [Golgi membrane]. phosphatidyl-L-serine (1-16:0, 2-18:1) transport, ER membrane-Golgi membrane (No2), encoded by DNF3.
- phosphatidyl-L-serine (1-16:0, 2-18:1) [endoplasmic reticulum membrane] + 2.1786e-06 prot_P40527 [cytoplasm] -> phosphatidyl-L-serine (1-16:0, 2-18:1) [cell envelope]. phosphatidyl-L-serine (1-16:0, 2-18:1) transport, ER membrane-cell envelope (No1), encoded by NEO1.